# Two-component system - Mesomycoplasma neurolyticum
KEGG pathway mnu02020
Organism: Mesomycoplasma neurolyticum (Prokaryotes > Bacteria > Mycoplasmatota > Mesomycoplasma)
The steps and any description are KEGG's general ones. This genome's genes are matched to them by orthology.
Class: Environmental Information Processing > Signal transduction

Two-component signal transduction systems enable bacteria to sense, respond, and adapt to changes in their environment or in their intracellular state. Each two-component system consists of a sensor protein-histidine kinase (HK) and a response regulator (RR). In the prototypical two-component pathway, the sensor HK phosphorylates its own conserved His residue in response to a signal(s) in the environment. Subsequently, the phosphoryl group of HK is transferred onto a specific Asp residue on the RR. The activated RR can then effect changes in cellular physiology, often by regulating gene expression. Two-component pathways thus often enable cells to sense and respond to stimuli by inducing changes in transcription.

## Genes
* dnaA (NCTC10166_00642): chromosomal replication initiator protein [K02313]
